Organism: Neptunomonas japonica JAMM 1380. Proteins placed by automatic annotation (unreviewed entries).

Sub-pathway: phenylpyruvate from prephenate
Step 1 of 1: prephenate dehydratase (EC 4.2.1.51). Genes: pheA2 (NEJAP_2291, A0A7R6PPI3)
  prephenate + H(+) = 3-phenylpyruvate + CO2 + H2O [RHEA:21648]
Step 1 of 1: prephenate dehydratase (EC 4.2.1.51); chorismate mutase (EC 5.4.99.5). Genes: pheA (NEJAP_0885, A0A7R6PLW3)
  prephenate + H(+) = 3-phenylpyruvate + CO2 + H2O [RHEA:21648]
  chorismate = prephenate [RHEA:13897]

Pathway: L-phenylalanine biosynthesis (amino-acid biosynthesis) in Neptunomonas japonica JAMM 1380.
